A KEGG organism pathway
Organism: Euwallacea fornicatus (polyphagous shot-hole borer) (Eukaryotes > Animals > Insects > Coleoptera)
Genes are placed on KEGG's reference pathway by orthology. The organism may not use every step.
Only part of this genome's gene assignments is listed here.

[Genes]
* Dhfr (136350077): dihydrofolate reductase [K00287; EC 1.5.1.3]
* pug (136346397): methylenetetrahydrofolate dehydrogenase (NADP+) / methenyltetrahydrofolate cyclohydrolase / formyltetrahydrofolate synthetase [K00288; EC 1.5.1.5, 3.5.4.9, 6.3.4.3]
* 136342056: homocysteine S-methyltransferase [K00547; EC 2.1.1.10]
* Ts (136338894): thymidylate synthase [K00560; EC 2.1.1.45]
* Shmt (136339977): glycine hydroxymethyltransferase [K00600; EC 2.1.2.1]
* 136347275: folylpolyglutamate synthase [K01930; EC 6.3.2.17]
* Mthfs (136339035): 5-formyltetrahydrofolate cyclo-ligase [K01934; EC 6.3.3.2]
* MRP (136343131): ATP-binding cassette, subfamily C (CFTR/MRP), member 1 [K05665; EC 7.6.2.3]
* 136348338: ATP-binding cassette, subfamily C (CFTR/MRP), member 1 [K05665; EC 7.6.2.3]
* 136340996: ATP-binding cassette sub-family C member 4-like [K05673]
* 136341818: ATP-binding cassette sub-family C member 4-like [K05673]
* 136341826: ATP-binding cassette subfamily C member 4-like isoform X1 [K05673]
* 136341965: ATP-binding cassette sub-family C member 4-like [K05673]
* E23 (136347446): ATP-binding cassette, subfamily G (WHITE), member 2 [K05681]
* 136340522: probable peptidoglycan muropeptide transporter SLC46 [K14613]

The pathway described above: Folate transport and metabolism - Euwallacea fornicatus (polyphagous shot-hole borer)
KEGG pathway efor04981
Class: Organismal Systems > Digestive system
